# Porphyrin metabolism - 'Nostoc azollae' 0708
KEGG pathway naz00860
Organism: 'Nostoc azollae' 0708 (Prokaryotes > Bacteria > Cyanobacteriota > Trichormus)
The steps and any description are KEGG's general ones. This genome's genes are matched to them by orthology.
Only part of this genome's gene assignments is listed here.
Class: Metabolism > Metabolism of cofactors and vitamins

[Heme biosynthesis, plants and bacteria, glutamate => heme (module M00121, complete in this genome)]
Step 1: L-Glutamate => L-Glutamyl-tRNA(Glu). tRNA(Glu) + L-Glutamate + ATP <=> L-Glutamyl-tRNA(Glu) + Diphosphate + AMP (R05578, EC 6.1.1.17). Catalysed by glutamyl-tRNA synthetase: Aazo_3060.
Step 2: L-Glutamyl-tRNA(Glu) => (S)-4-Amino-5-oxopentanoate. L-Glutamyl-tRNA(Glu) + NADPH + H+ <=> (S)-4-Amino-5-oxopentanoate + tRNA(Glu) + NADP+ (R04109, EC 1.2.1.70). Catalysed by glutamyl-tRNA reductase: Aazo_2775.
Step 3: (S)-4-Amino-5-oxopentanoate => 5-Aminolevulinate. 5-Aminolevulinate <=> (S)-4-Amino-5-oxopentanoate (R02272, EC 5.4.3.8). Catalysed by glutamate-1-semialdehyde 2,1-aminomutase: Aazo_2675.
Step 4: 5-Aminolevulinate => Porphobilinogen. 2 5-Aminolevulinate <=> Porphobilinogen + 2 H2O (R00036, EC 4.2.1.24). Catalysed by porphobilinogen synthase: Aazo_4544.
Step 5: Porphobilinogen => Hydroxymethylbilane. 4 Porphobilinogen + H2O <=> Hydroxymethylbilane + 4 Ammonia (R00084, EC 2.5.1.61). Catalysed by hydroxymethylbilane synthase: Aazo_5131.
Step 6: Hydroxymethylbilane => Uroporphyrinogen III. Hydroxymethylbilane <=> Uroporphyrinogen III + H2O (R03165, EC 4.2.1.75). Catalysed by uroporphyrinogen-III synthase: Aazo_2092.
Step 7: Uroporphyrinogen III => Coproporphyrinogen III. Uroporphyrinogen III <=> Coproporphyrinogen III + 4 CO2 (R03197, EC 4.1.1.37). Catalysed by uroporphyrinogen decarboxylase: Aazo_5159.
Step 8: Coproporphyrinogen III => Protoporphyrinogen IX. Coproporphyrinogen III + Oxygen <=> Protoporphyrinogen IX + 2 CO2 + 2 H2O (R03220, EC 1.3.3.3). Catalysed by coproporphyrinogen III oxidase: Aazo_2620. Alternatively: Coproporphyrinogen III + 2 S-Adenosyl-L-methionine <=> Protoporphyrinogen IX + 2 CO2 + 2 L-Methionine + 2 5'-Deoxyadenosine (R06895, EC 1.3.98.3). Catalysed by oxygen-independent coproporphyrinogen III oxidase: Aazo_3386.
Step 9: Protoporphyrinogen IX => Protoporphyrin. Protoporphyrinogen IX + 3 Acceptor <=> Protoporphyrin + 3 Reduced acceptor (R12605, EC 1.3.99.-). Catalysed by protoporphyrinogen IX oxidase: Aazo_1468.
Step 10: Protoporphyrin => Heme. Reaction R00310.

[Cobalamin biosynthesis, anaerobic, uroporphyrinogen III => sirohydrochlorin => cobyrinate a,c-diamide (module M00924, partly present)]
Step 1: Uroporphyrinogen III => Precorrin 2. 2 S-Adenosyl-L-methionine + Uroporphyrinogen III <=> 2 S-Adenosyl-L-homocysteine + Precorrin 2 (R03194, EC 2.1.1.107). Catalysed by uroporphyrin-III C-methyltransferase: Aazo_3492.
Step 2: Precorrin 2 => Sirohydrochlorin. Reaction R03947.
Step 3: Sirohydrochlorin => Cobalt-sirohydrochlorin. Sirohydrochlorin + Cobalt ion <=> Cobalt-sirohydrochlorin + 2 H+ (R05807, EC 4.99.1.3). Catalysed by sirohydrochlorin cobaltochelatase: Aazo_3493.
Step 4: Cobalt-sirohydrochlorin => Cobalt-factor III. Cobalt-sirohydrochlorin + S-Adenosyl-L-methionine <=> Cobalt-factor III + S-Adenosyl-L-homocysteine (R05808, EC 2.1.1.151). Catalysed by precorrin-2/cobalt-factor-2 C20-methyltransferase: Aazo_0123.
Step 5: Cobalt-factor III => Cobalt-precorrin 4. S-Adenosyl-L-methionine + Cobalt-factor III + Reduced acceptor <=> S-Adenosyl-L-homocysteine + Cobalt-precorrin 4 + Acceptor (R11580, EC 2.1.1.272). Catalysed by cobalt-precorrin 5A hydrolase / cobalt-factor III methyltransferase / precorrin-3B C17-methyltransferase: Aazo_0124.
Step 6: Cobalt-precorrin 4 => Cobalt-precorrin 5A. Cobalt-precorrin 4 + S-Adenosyl-L-methionine <=> Cobalt-precorrin 5A + S-Adenosyl-L-homocysteine (R05810, EC 2.1.1.271). Catalysed by precorrin-4/cobalt-precorrin-4 C11-methyltransferase: Aazo_0905.
Step 7: Cobalt-precorrin 5A => Cobalt-precorrin 5B. Cobalt-precorrin 5A + H2O <=> Cobalt-precorrin 5B + Acetaldehyde (R07772, EC 3.7.1.12). Catalysed by cobalt-precorrin 5A hydrolase: Aazo_4089; cobalt-precorrin 5A hydrolase / cobalt-factor III methyltransferase / precorrin-3B C17-methyltransferase: Aazo_0124.
Step 8: Cobalt-precorrin 5B => Cobalt-precorrin 6. Cobalt-precorrin 5B + S-Adenosyl-L-methionine <=> Cobalt-precorrin 6 + S-Adenosyl-L-homocysteine (R07773, EC 2.1.1.195). Catalysed by cobalt-precorrin-5B (C1)-methyltransferase: Aazo_1557.
Step 9: Cobalt-precorrin 6 => Cobalt-dihydro-precorrin 6. Cobalt-precorrin 6 + NADH + H+ <=> Cobalt-dihydro-precorrin 6 + NAD+ (R05812, EC 1.3.1.106). Catalysed by precorrin-6A/cobalt-precorrin-6A reductase: Aazo_1548.
Step 10: Cobalt-dihydro-precorrin 6 => Cobalt-precorrin 7. Cobalt-dihydro-precorrin 6 + S-Adenosyl-L-methionine <=> Cobalt-precorrin 7 + S-Adenosyl-L-homocysteine + CO2 (R07774, EC 2.1.1.196). Catalysed by precorrin-6B C5,15-methyltransferase / cobalt-precorrin-6B C5,C15-methyltransferase: Aazo_0511; cobalt-precorrin-6B (C15)-methyltransferase: Aazo_1181.
Step 11: Cobalt-precorrin 7 => Cobalt-precorrin 8. Cobalt-precorrin 7 + S-Adenosyl-L-methionine <=> Cobalt-precorrin 8 + S-Adenosyl-L-homocysteine (R07775, EC 2.1.1.289). Catalysed by precorrin-6B C5,15-methyltransferase / cobalt-precorrin-6B C5,C15-methyltransferase: Aazo_0511.
Step 12: Cobalt-precorrin 8 => Cobyrinate. Reaction R05814.
Step 13: Cobyrinate => Cob(II)yrinate a,c diamide. Cobyrinate + 2 L-Glutamine + 2 ATP + 2 H2O <=> Cob(II)yrinate a,c diamide + 2 L-Glutamate + 2 ADP + 2 Orthophosphate (R05815, EC 6.3.5.11). Catalysed by cobyrinic acid a,c-diamide synthase: Aazo_1956.

[Cobalamin biosynthesis, aerobic, uroporphyrinogen III => precorrin 2 => cobyrinate a,c-diamide (module M00925, partly present)]
Step 1: Uroporphyrinogen III => Precorrin 2. Reaction R03194 (Aazo_3492), as in step 1 of module M00924.
Step 2: Precorrin 2 => Precorrin 3A. S-Adenosyl-L-methionine + Precorrin 2 <=> S-Adenosyl-L-homocysteine + Precorrin 3A + H+ (R03948, EC 2.1.1.130). Catalysed by precorrin-2/cobalt-factor-2 C20-methyltransferase: Aazo_0123.
Step 3: Precorrin 3A => Precorrin 3B. Reaction R05217.
Step 4: Precorrin 3B => Precorrin 4. S-Adenosyl-L-methionine + Precorrin 3B <=> S-Adenosyl-L-homocysteine + Precorrin 4 (R05180, EC 2.1.1.131). Catalysed by cobalt-precorrin 5A hydrolase / cobalt-factor III methyltransferase / precorrin-3B C17-methyltransferase: Aazo_0124.
Step 5: Precorrin 4 => Precorrin 5. S-Adenosyl-L-methionine + Precorrin 4 <=> S-Adenosyl-L-homocysteine + Precorrin 5 (R05181, EC 2.1.1.133). Catalysed by precorrin-4/cobalt-precorrin-4 C11-methyltransferase: Aazo_0905.
Step 6: Precorrin 5 => Precorrin 6X. Reaction R05219.
Step 7: Precorrin 6X => Precorrin 6Y. Precorrin 6Y + NADP+ <=> Precorrin 6X + NADPH + H+ (R05150, EC 1.3.1.54). Catalysed by precorrin-6A/cobalt-precorrin-6A reductase: Aazo_1548.
Step 8: Precorrin 6Y => Precorrin 8X. 2 S-Adenosyl-L-methionine + Precorrin 6Y <=> 2 S-Adenosyl-L-homocysteine + Precorrin 8X + CO2 (R05149, EC 2.1.1.132). Catalysed by precorrin-6B C5,15-methyltransferase / cobalt-precorrin-6B C5,C15-methyltransferase: Aazo_0511.
Step 9: Precorrin 8X => Hydrogenobyrinate. Reaction R05177.
Step 10: Hydrogenobyrinate => Hydrogenobyrinate a,c diamide. Hydrogenobyrinate + 2 L-Glutamine + 2 ATP + 2 H2O <=> Hydrogenobyrinate a,c diamide + 2 Orthophosphate + 2 L-Glutamate + 2 ADP (R05224, EC 6.3.5.9). Catalysed by cobyrinic acid a,c-diamide synthase: Aazo_1956.
Step 11: Hydrogenobyrinate a,c diamide => Cob(II)yrinate a,c diamide. Hydrogenobyrinate a,c diamide + Cobalt ion + ATP + H2O <=> Cob(II)yrinate a,c diamide + Orthophosphate + ADP + H+ (R05227, EC 6.6.1.2). Catalysed by cobaltochelatase CobN: Aazo_0562.

[Cobalamin biosynthesis, cobyrinate a,c-diamide => cobalamin (module M00122, partly present)]
Step 1: Cob(II)yrinate a,c diamide => Adenosyl cobyrinate a,c diamide. Reaction R12184.
Step 2: Adenosyl cobyrinate a,c diamide => Adenosyl cobyrinate hexaamide. Adenosyl cobyrinate a,c diamide + 4 L-Glutamine + 4 ATP + 4 H2O <=> Adenosyl cobyrinate hexaamide + 4 L-Glutamate + 4 Orthophosphate + 4 ADP (R05225, EC 6.3.5.10). Catalysed by adenosylcobyric acid synthase: Aazo_3857.
Step 3: Adenosyl cobyrinate hexaamide => Adenosyl cobinamide. ATP + Adenosyl cobyrinate hexaamide + (R)-1-Aminopropan-2-ol <=> ADP + Orthophosphate + Adenosyl cobinamide (R07302, EC 6.3.1.10). Catalysed by adenosylcobinamide-phosphate synthase: Aazo_2178.
Step 4: Adenosyl cobinamide => Adenosyl cobinamide phosphate. Adenosyl cobinamide + ATP <=> Adenosyl cobinamide phosphate + ADP (R05221, EC 2.7.1.156). Catalysed by adenosylcobinamide kinase / adenosylcobinamide-phosphate guanylyltransferase: Aazo_4529. Alternatively: Adenosyl cobinamide + GTP <=> Adenosyl cobinamide phosphate + GDP (R06558, EC 2.7.1.156). Catalysed by adenosylcobinamide kinase / adenosylcobinamide-phosphate guanylyltransferase: Aazo_4529.
- Alternative to steps 3-4: Adenosyl cobyrinate hexaamide => Adenosyl cobinamide phosphate. Adenosyl cobyrinate hexaamide + D-1-Aminopropan-2-ol O-phosphate + ATP <=> Adenosyl cobinamide phosphate + ADP + Orthophosphate (R06529, EC 6.3.1.10). Catalysed by adenosylcobinamide-phosphate synthase: Aazo_2178.
Step 5: Adenosyl cobinamide phosphate => Adenosine-GDP-cobinamide. Adenosyl cobinamide phosphate + GTP <=> Adenosine-GDP-cobinamide + Diphosphate (R05222, EC 2.7.7.62). Catalysed by adenosylcobinamide kinase / adenosylcobinamide-phosphate guanylyltransferase: Aazo_4529.
Step 6: New starting compound: Dimethylbenzimidazole => N1-(5-Phospho-alpha-D-ribosyl)-5,6-dimethylbenzimidazole. Reaction R04148.
Step 7: N1-(5-Phospho-alpha-D-ribosyl)-5,6-dimethylbenzimidazole => alpha-Ribazole. Reaction R04594.
Step 8: Adenosine-GDP-cobinamide + alpha-Ribazole => Cobamide coenzyme. Cobamide coenzyme + GMP <=> Adenosine-GDP-cobinamide + alpha-Ribazole (R05223, EC 2.7.8.26). Catalysed by adenosylcobinamide-GDP ribazoletransferase: Aazo_0507.

[Further reactions]
- Uroporphyrinogen I => Coproporphyrinogen I. Uroporphyrinogen I <=> Coproporphyrinogen I + 4 CO2 (R04972, EC 4.1.1.37). Catalysed by uroporphyrinogen decarboxylase: Aazo_5159.
- Protoporphyrin => Magnesium protoporphyrin. ATP + Protoporphyrin + Magnesium cation + H2O <=> ADP + Orthophosphate + Magnesium protoporphyrin + 2 H+ (R03877, EC 6.6.1.1). Catalysed by magnesium chelatase subunit H: Aazo_0542, Aazo_3620; magnesium chelatase subunit D: Aazo_4577; magnesium chelatase subunit I: Aazo_3280.
- Magnesium protoporphyrin => Magnesium protoporphyrin monomethyl ester. S-Adenosyl-L-methionine + Magnesium protoporphyrin <=> S-Adenosyl-L-homocysteine + Magnesium protoporphyrin monomethyl ester (R04237, EC 2.1.1.11). Catalysed by magnesium-protoporphyrin O-methyltransferase: Aazo_3415.
- Protochlorophyllide => Chlorophyllide. Chlorophyllide + NADP+ <=> Protochlorophyllide + NADPH + H+ (R03845, EC 1.3.1.33). Catalysed by protochlorophyllide reductase: Aazo_0190.
- Chlorophyllide => Chlorophyll a. Chlorophyllide + Phytyl diphosphate <=> Chlorophyll a + Diphosphate (R06284, EC 2.5.1.62). Catalysed by chlorophyll/bacteriochlorophyll a synthase: Aazo_0020.
- Bacteriochlorophyllide b => Geranylgeranyl bacteriochlorophyllide b. Bacteriochlorophyllide b + Geranylgeranyl diphosphate <=> Geranylgeranyl bacteriochlorophyllide b + Diphosphate (R11517, EC 2.5.1.133). Catalysed by chlorophyll/bacteriochlorophyll a synthase: Aazo_0020.
- Geranylgeranyl bacteriochlorophyllide b => Bacteriochlorophyll b. Geranylgeranyl bacteriochlorophyllide b + 3 NADPH + 3 H+ <=> Bacteriochlorophyll b + 3 NADP+ (R11518, EC 1.3.1.111). Catalysed by geranylgeranyl diphosphate/geranylgeranyl-bacteriochlorophyllide a reductase: Aazo_4038.
- Bacteriochlorophyllide a => Geranylgeranyl bacteriochlorophyllide a. Geranylgeranyl diphosphate + Bacteriochlorophyllide a <=> Geranylgeranyl bacteriochlorophyllide a + Diphosphate (R11514, EC 2.5.1.133). Catalysed by chlorophyll/bacteriochlorophyll a synthase: Aazo_0020.
- Geranylgeranyl bacteriochlorophyllide a => Bacteriochlorophyll a. Bacteriochlorophyll a + 3 NADP+ <=> Geranylgeranyl bacteriochlorophyllide a + 3 NADPH + 3 H+ (R11226, EC 1.3.1.111). Catalysed by geranylgeranyl diphosphate/geranylgeranyl-bacteriochlorophyllide a reductase: Aazo_4038.
- Chlorophyllide b => Chlorophyll b. Chlorophyllide b + Phytyl diphosphate <=> Chlorophyll b + Diphosphate (R09067, EC 2.5.1.62). Catalysed by chlorophyll/bacteriochlorophyll a synthase: Aazo_0020.
- Protochlorophyllide => Chlorophyllide. Chlorophyllide + Oxidized ferredoxin + 2 ADP + 2 Orthophosphate <=> Protochlorophyllide + Reduced ferredoxin + 2 ATP + 2 H2O (R06282, EC 1.3.7.7). Catalysed by light-independent protochlorophyllide reductase subunit L: Aazo_2306; light-independent protochlorophyllide reductase subunit N: Aazo_2304; light-independent protochlorophyllide reductase subunit B: Aazo_3531.
- Divinylprotochlorophyllide => Divinyl chlorophyllide a. Divinyl chlorophyllide a + NADP+ <=> Divinylprotochlorophyllide + NADPH + H+ (R06286, EC 1.3.1.33). Catalysed by protochlorophyllide reductase: Aazo_0190.
- Divinylprotochlorophyllide => Protochlorophyllide. Protochlorophyllide + 2 Oxidized ferredoxin <=> Divinylprotochlorophyllide + 2 Reduced ferredoxin + 2 H+ (R11519, EC 1.3.7.13). Catalysed by 3,8-divinyl protochlorophyllide a 8-vinyl-reductase (ferredoxin): Aazo_3552.
- Fe2+ => Fe3+. Oxygen + 4 Fe2+ + 4 H+ <=> 4 Fe3+ + 2 H2O (R00078, EC 1.16.3.1). Catalysed by bacterioferritin: Aazo_1788.
- Biliverdin => Bilirubin. Bilirubin + NAD+ <=> Biliverdin + NADH + H+ (R02391, EC 1.3.1.24). Catalysed by biliverdin reductase: Aazo_0182.
- Biliverdin => Bilirubin. Bilirubin + NADP+ <=> Biliverdin + NADPH + H+ (R02393, EC 1.3.1.24). Catalysed by biliverdin reductase: Aazo_0182.
- Biliverdin => (3Z)-Phycocyanobilin. Biliverdin + 4 Reduced ferredoxin <=> (3Z)-Phycocyanobilin + 4 Oxidized ferredoxin (R05817, EC 1.3.7.5). Catalysed by phycocyanobilin:ferredoxin oxidoreductase: Aazo_0093.
- Heme => Heme O. Heme + H2O + trans,trans-Farnesyl diphosphate <=> Heme O + Diphosphate (R07411, EC 2.5.1.141). Catalysed by heme o synthase: Aazo_3571.
- Heme O => Heme A. Heme O + H2O + 2 Acceptor <=> Heme A + 2 Reduced acceptor (R07412, EC 1.17.99.9). Catalysed by heme a synthase: Aazo_3572.

[Modules complete in this genome]
- Heme biosynthesis, plants and bacteria, glutamate => heme (M00121)
